DTTP biosynthesis in Streptomyces caeruleatus

Class: Pyrimidine metabolism. Proteins placed by automatic annotation (unreviewed entries).

Member: thymidylate synthase (FAD) (EC 2.1.1.148). Genes: thyX (AQJ67_43880, A0A101TDT4)
  dUMP + (6R)-5,10-methylene-5,6,7,8-tetrahydrofolate + NADPH + H(+) = dTMP + (6S)-5,6,7,8-tetrahydrofolate + NADP(+) [RHEA:29043]
